ABC transporters - Priestia megaterium QM B1551
KEGG pathway bmq02010
Organism: Priestia megaterium QM B1551 (Prokaryotes > Bacteria > Bacilli > Priestia)
The steps and any description are KEGG's general ones. This genome's genes are matched to them by orthology.
Class: Environmental Information Processing > Membrane transport

## Interactions and regulation (reference wiring, genes placed by orthology)
- Key: -> activation, -| inhibition, => induced expression, =| repressed expression, --- binding, -+- dissociation, ..> indirect effect, -/- lost interaction, ... state change.
- Sulfate/Thiosulfate is linked to the complex of cysA + cysW + cysT (relation type not given)
- Orthophosphate is linked to the complex of pstB + pstA + pstC + pstS (relation type not given)
- Teichoic acid is linked to the complex of tagH + tagG (relation type not given)
- Taurine is linked to the complex of BMQ_3319 [tauB] + BMQ_3317 [tauC] + BMQ_3318 [tauA] (relation type not given)
- Alkanesulfonate is linked to the complex of ssuB + ssuC + ssuA (relation type not given)
- 4-Amino-5-hydroxymethyl-2-methylpyrimidine/N-Formyl-4-amino-5-aminomethyl-2-methylpyrimidine is linked to the complex of BMQ_0886 [thiZ] + BMQ_0887 [thiX] + BMQ_0888 [thiY] (relation type not given)
- L-Aspartate/L-Glutamate/L-Glutamine is linked to the complex of glnH + glnM/glnP + glnQ (relation type not given)
- Sodium cation is linked to the complex of natA + natB (relation type not given)
- Hemine is linked to the complex of BMQ_3270 [hrtA] + BMQ_3271 [hrtB] (relation type not given)
- Spermidine/Putrescine is linked to the complex of potA + potB + potC + potD (relation type not given)
- Molybdate is linked to the complex of modB + modA (relation type not given)
- L-Cystine is linked to the complex of tcyC + tcyB + tcyA (relation type not given)
- L-Cystine is linked to the complex of tcyN + tcyM/BMQ_1593 [tcyM] + tcyL/BMQ_1594 [tcyL] + tcyK/BMQ_1595 [tcyK] + tcyJ (relation type not given)
- Bacitracin is linked to the complex of bceA/BMQ_3868 [bceA] + bceB/BMQ_3867 [bceB] (relation type not given)
- L-Arginine/L-Lysine/L-Histidine is linked to the complex of artP + artQ + artM (relation type not given)
- Maltose/Maltodextrin is linked to msmX/yurJ (relation type not given)
- Betaine/Choline/L-Proline is linked to the complex of opuAA + opuAB + opuAC (relation type not given)
- Betaine/Choline/L-Proline is linked to opu (relation type not given)
- Galactose oligosaccharide/Cyclomaltodextrin/Maltodextrin is linked to msmX/yurJ (relation type not given)
- L-Valine/L-Leucine/L-Isoleucine is linked to the complex of BMQ_2909 [livF] + BMQ_2910 [livG] + BMQ_2911 [livM] + BMQ_2912 [livH] + BMQ_2913 [livK] (relation type not given)
- Melibiose/Raffinose/Isomaltotriose is linked to the complex of msmX/yurJ + yurM/amyC/BMQ_1443 [msmG] + yurN/amyD/BMQ_1444 [msmF] + yurO/msmE/BMQ_1445 [msmE] (relation type not given)
- Lactose/L-Arabinose is linked to the complex of araQ + araP + araN (relation type not given)
- Mannitol/D-Sorbitol is linked to msmX/yurJ (relation type not given)
- D-Methionine is linked to the complex of metN + metP/BMQ_0868 [metI]/BMQ_1598 [metI] + metQ/BMQ_0867 [metQ]/BMQ_1600 [metQ] (relation type not given)
- Sucrose/Maltose/alpha,alpha-Trehalose is linked to msmX/yurJ (relation type not given)
- Oligopeptide is linked to the complex of oppF + oppD + oppC + oppB + oppA (relation type not given)
- Dipeptide is linked to the complex of dppD + dppC + dppB + dppE (relation type not given)
- Nickel(2+) is linked to the complex of nikE + nikD + nikC + nikB + nikA (relation type not given)
- Cellobiose is linked to msmX/yurJ (relation type not given)
- alpha-1,5-L-Arabinobiose/alpha-1,5-L-Arabinotriose/alpha-1,5-L-Arabinotetraose is linked to msmX/yurJ (relation type not given)
- Chitobiose is linked to msmX/yurJ (relation type not given)
- Fe(III)dicitrate is linked to the complex of yfmC + yfmD + yfmE (relation type not given)
- D-Glucose/D-Mannose is linked to msmX/yurJ (relation type not given)
- Adenosine/Inosine/Uridine is linked to the complex of yufN/BMQ_3794 [bmpA] + yufQ/BMQ_3791 [nupC] + yufO/BMQ_3793 [nupA] + yufP/BMQ_3792 [nupB] (relation type not given)
- Zinc cation is linked to the complex of BMQ_4532 [znuC] + BMQ_4531 [znuB] + BMQ_4876 [znuA] (relation type not given)
- AI-2/D-Ribose/D-Xylose is linked to the complex of rbsA + rbsC + rbsB (relation type not given)
- Biotin is linked to bioY (relation type not given)
- Biotin is linked to the complex of cbiQ + cbiO1 + bioY + cbiO2 (relation type not given)
- sn-Glycerol 3-phosphate is linked to the complex of BMQ_0460 [ugpC] + BMQ_0462 [ugpE] + BMQ_0461 [ugpA] + BMQ_0463 [ugpB] (relation type not given)

## Genes
- BMQ_2122: putative sulfate ABC transporter, sulfate-binding protein [K23163]
- cysT (BMQ_2123): sulfate ABC transporter, permease protein CysT [K02046]
- cysW (BMQ_2124): sulfate ABC transporter, permease protein CysW [K02047]
- cysA (BMQ_2125): sulfate ABC transporter, ATP-binding protein CysA [K02045; EC 7.3.2.3]
- BMQ_3318: putative taurine ABC transporter, taurine-binding protein [K15551]
- BMQ_3317: putative taurine ABC transporter, permease protein [K15552]
- BMQ_3319: putative taurine ABC transporter, ATP-binding protein [K10831; EC 7.6.2.7]
- ssuA (BMQ_4716): aliphatic sulfonates ABC transporter, aliphatic sulfonates-binding protein SsuA [K15553]
- ssuC (BMQ_4715): aliphatic sulfonates ABC transporter, permease protein SsuC [K15554]
- ssuB (BMQ_4717): aliphatic sulfonates ABC transporter, ATP-binding protein SsuB [K15555; EC 7.6.2.14]
- BMQ_0888: ABC transporter, substrate-binding protein [K15598]
- BMQ_0887: ABC transporter, permease protein [K15599]
- BMQ_0886: ABC transporter, ATP-binding protein [K15600]
- modA (BMQ_5040): molybdate ABC transporter, molybdate-binding protein ModA [K02020]
- modB (BMQ_5041): molybdate ABC transporter, permease protein ModB [K02018]
- potD (BMQ_0213): spermidine/putrescine import ABC transporter, spermidine/putrescine-binding protein PotD [K11069]
- potC (BMQ_0212): spermidine/putrescine import ABC transporter, permease protein PotC [K11070]
- potB (BMQ_0211): spermidine/putrescine import ABC transporter, permease protein PotB [K11071]
- potA (BMQ_0210): spermidine/putrescine import ABC transporter, ATP-binding protein PotA [K11072; EC 7.6.2.11]
- opuAC (BMQ_0860): glycine/betaine ABC transporter, glycine/betaine-binding protein OpuAC [K02002]
- opuAC (BMQ_1544): glycine/betaine ABC transporter, glycine/betaine-binding protein OpuAC [K02002]
- opuAB (BMQ_0858): glycine/betaine ABC transporter, permease protein OpuAB [K02001]
- opuAB (BMQ_1543): glycine/betaine ABC transporter, permease protein OpuAB [K02001]
- opuAA (BMQ_0859): glycine/betaine ABC transporter, ATP-binding protein OpuAA [K02000; EC 7.6.2.9]
- opuAA (BMQ_1542): glycine/betaine ABC transporter, ATP-binding protein OpuAA [K02000; EC 7.6.2.9]
- opu (BMQ_3925): putative glycine/betaine/carnitine/choline ABC transporter, permease/substrate-binding protein Opu [K05845, K05846]
- opu (BMQ_3926): putative glycine/betaine/carnitine/choline ABC transporter, ATP-binding protein Opu [K05847; EC 7.6.2.9]
- msmX (BMQ_0560): maltodextrin import ABC transporter, ATP-binding protein MsmX [K10112; EC 7.5.2.-]
- msmX (BMQ_1446): maltodextrin import ABC transporter, ATP-binding protein MsmX [K10112; EC 7.5.2.-]
- yurJ (BMQ_2402): putative sugar ABC transporter, ATP-binding protein [K10112; EC 7.5.2.-]
- BMQ_1445: putative ABC transporter, substrate-binding protein [K10117]
- yurO (BMQ_2404): putative ABC transporter, substrate-binding protein [K10117]
- msmE (BMQ_2756): multiple sugar ABC transporter, multiple sugar-binding protein MsmE [K10117]
- BMQ_1444: putative ABC transporter, permease protein [K10118]
- yurN (BMQ_2405): putative ABC transporter, permease protein [K10118]
- amyD (BMQ_2755): carbohydrate ABC transporter, permease protein AmyD [K10118]
- BMQ_1443: putative ABC transporter, permease protein [K10119]
- yurM (BMQ_2406): putative ABC transporter, permease protein [K10119]
- amyC (BMQ_2754): maltose and multiple sugar ABC transporter, permease protein AmyC [K10119]
- araN (BMQ_0930): L-arabinose ABC transporter, L-arabinose-binding protein AraN [K10188]
- araP (BMQ_0931): L-arabinose ABC transporter, permease protein AraP [K10189]
- araQ (BMQ_0932): L-arabinose ABC transporter, permease protein AraQ [K10190]
- BMQ_3794: basic membrane protein [K07335]
- yufN (BMQ_4131): putative lipoprotein [K07335]
- BMQ_3792: ABC transporter, permease protein [K23535]
- yufP (BMQ_4129): putative ABC transporter, permease protein [K23535]
- BMQ_3791: ABC transporter, permease protein [K23536]
- yufQ (BMQ_4128): putative ABC transporter, permease protein [K23536]
- BMQ_3793: ABC transporter, ATP-binding protein [K23537]
- yufO (BMQ_4130): putative ABC transporter, ATP-binding protein [K23537]
- rbsB (BMQ_0926): ribose ABC transporter, ribose-binding protein RbsB [K10439]
- rbsC (BMQ_0925): ribose ABC transporter, permease protein RbsC [K10440]
- rbsA (BMQ_0924): ribose ABC transporter, ATP-binding protein RsbA [K10441; EC 7.5.2.7]
- rbsD (BMQ_0923): D-ribose pyranase [K06726; EC 5.4.99.62]
- BMQ_0463: putative glycerol-3-phosphate ABC transporter, glycerol-3-phosphate-binding protein [K05813]
- BMQ_0461: putative glycerol-3-phosphate ABC transporter, permease protein [K05814]
- BMQ_0462: putative glycerol-3-phosphate ABC transporter, permease protein [K05815]
- BMQ_0460: putative glycerol-3-phosphate ABC transporter, ATP-binding protein [K05816; EC 7.6.2.10]
- pstS (BMQ_4624): phosphate ABC transporter, phosphate-binding protein PstS [K02040]
- pstC (BMQ_4623): phosphate ABC transporter, permease protein PstC [K02037]
- pstA (BMQ_4622): phosphate ABC transporter, permease protein PstA [K02038]
- pstB (BMQ_4512): phosphate ABC transporter, ATP-binding protein PstB [K02036; EC 7.3.2.1]
- glnH (BMQ_0316): glutamine ABC transporter, glutamine-binding protein GlnH [K10039]
- glnM (BMQ_0317): glutamine ABC transporter, permease protein GlnM [K10040]
- glnP (BMQ_0318): glutamine ABC transporter, permease protein GlnP [K10040]
- glnQ (BMQ_0315): glutamine ABC transporter, ATP-binding protein GlnQ [K10041; EC 7.4.2.1]
- tcyA (BMQ_0544): L-cystine import ABC transporter, L-cystine-binding protein TcyA [K02424]
- tcyB (BMQ_0543): L-cystine import ABC transporter, permease protein TcyB [K10009]
- tcyC (BMQ_0542): L-cystine import ABC transporter, ATP-binding protein TcyC [K10010; EC 7.4.2.1]
- tcyJ (BMQ_2770): sulfur-containing amino acid ABC transporter, sulfur-containing amino acid-binding protein TcyJ [K16956]
- BMQ_1595: putative amino acid ABC transporter, amino acid-binding protein [K16957]
- tcyK (BMQ_2064): sulfur-containing amino acid ABC transporter, sulfur-containing amino acid-binding protein TcyK [K16957]
- BMQ_1594: putative amino acid ABC transporter, permease protein [K16958]
- tcyL (BMQ_2065): sulfur-containing amino acid ABC transporter, permease protein TcyL [K16958]
- BMQ_1593: putative amino acid ABC transporter, permease protein [K16959]
- tcyM (BMQ_2066): sulfur-containing amino acid ABC transporter, permease protein TcyM [K16959]
- tcyN (BMQ_2067): sulfur-containing amino acid ABC transporter, ATP-binding protein TcyN [K16960; EC 7.4.2.1]
- artP (BMQ_4432): arginine ABC transporter, arginine-binding protein ArtP [K23059]
- artQ (BMQ_4431): arginine ABC transporter, permease protein ArtQ [K17077]
- artM (BMQ_4430): arginine ABC transporter, ATP-binding protein ArtM [K23060; EC 7.4.2.1]
- BMQ_2913: putative branched-chain amino acid ABC transporter, branched-chain amino acid-binding protein [K01999]
- BMQ_2912: putative branched-chain amino acid ABC transporter, permease protein [K01997]
- BMQ_2911: putative branched-chain amino acid ABC transporter, permease protein [K01998]
- BMQ_2910: putative branched-chain amino acid ABC transporter, ATP-binding protein [K01995]
- BMQ_2909: putative branched-chain amino acid ABC transporter, ATP-binding protein [K01996]
- BMQ_0867: putative ABC transporter, substrate-binding protein [K02073]
- metQ (BMQ_1596): methionine import ABC transporter, methionine-binding protein MetQ [K02073]
- BMQ_1600: putative ABC transporter, substrate-binding protein [K02073]
- metQ (BMQ_4997): methionine import ABC transporter, methionine-binding protein MetQ [K02073]
- BMQ_0868: putative ABC transporter, permease protein [K02072]
- BMQ_1598: ABC transporter, permease protein [K02072]
- metP (BMQ_4998): methionine import ABC transporter, permease protein MetP [K02072]
- metN (BMQ_0869): methionine import ABC transporter, ATP-binding protein MetN [K02071]
- metN (BMQ_1597): methionine import ABC transporter, ATP-binding protein MetN [K02071]
- metN (BMQ_4999): methionine import ABC transporter, ATP-binding protein MetN [K02071]
- oppA (BMQ_0705): oligopeptide ABC transporter, oligopeptide-binding protein OppA [K15580]
- oppB (BMQ_0706): oligopeptide ABC transporter, permease protein OppB [K15581]
- oppC (BMQ_0707): oligopeptide ABC transporter, permease protein OppC [K15582]
- oppD (BMQ_0708): oligopeptide ABC transporter, ATP-binding protein OppD [K15583]
- oppF (BMQ_0709): oligopeptide ABC transporter, ATP-binding protein OppF [K10823]
- dppE (BMQ_1478): dipeptide ABC transporter, dipeptide-binding protein DppE [K16199]
- dppB (BMQ_1475): dipeptide ABC transporter, permease protein DppB [K16200]
- dppC (BMQ_1476): dipeptide ABC transporter, permease protein DppC [K16201]
- dppD (BMQ_1477): dipeptide ABC transporter, ATP-binding protein DppD [K16202]
- nikA (BMQ_1715): nickel import ABC transporter, nickel-binding protein NikA [K15584]
- nikB (BMQ_1716): nickel import ABC transporter, permease subunit NikB [K15585]
- nikC (BMQ_1717): nickel import ABC transporter, permease subunit NikC [K15586]
- nikD (BMQ_1718): nickel import ABC transporter, ATP-binding protein NikD [K15587; EC 7.2.2.11]
- nikE (BMQ_1719): nickel import ABC transporter, ATP-binding protein NikE [K10824; EC 7.2.2.11]
- yfmC (BMQ_0874): iron(III)-citrate import ABC transporter, iron(III)-citrate-binding protein [K23181]
- yfmE (BMQ_0876): iron(III)-citrate import ABC transporter, permease protein [K23182]
- yfmD (BMQ_0875): iron(III)-citrate import ABC transporter, permease protein [K23183]
- BMQ_4876: periplasmic solute binding protein [K09815]
- BMQ_4531: cation ABC transporter, permease protein [K09816]
- BMQ_4532: cation ABC transporter, ATP-binding protein [K09817; EC 7.2.2.20]
- bioY (BMQ_0534): biotin biosynthesis protein BioY [K03523]
- bioY (BMQ_0828): biotin biosynthesis protein BioY [K03523]
- bioY (BMQ_2496): biotin biosynthesis protein BioY [K03523]
- cbiQ (BMQ_0168): putative cobalt ABC transporter, permease protein CbiQ [K16785]
- cbiO1 (BMQ_0166): cobalt import ABC transporter, ATP-binding protein CbiO1 [K16786; EC 7.-.-.-]
- cbiO2 (BMQ_0167): cobalt import ABC transporter, ATP-binding protein CbiO2 [K16787; EC 7.-.-.-]
- tagG (BMQ_1138): teichoic acids ABC transporter, permease protein TagG [K09692]
- tagH (BMQ_1139): teichoic acids ABC transporter, ATP-binding protein TagH [K09693; EC 7.5.2.4]
- natB (BMQ_1212): sodium efflux ABC transporter, permease protein NatB [K09696]
- natA (BMQ_1211): sodium efflux ABC transporter, ATP-binding protein NatA [K09697; EC 7.2.2.4]
- BMQ_3271: ABC transporter, permease protein [K09813]
- BMQ_3270: ABC transporter, ATP-binding protein [K09814; EC 7.6.2.-]
- bceB (BMQ_3332): bacitracin export ABC transporter, permease protein BceB [K11632]
- BMQ_3867: ABC transporter, permease protein, BceB-like protein [K11632]
- bceA (BMQ_3331): bacitracin export ABC transporter, ATP-binding protein BceA [K11631]
- BMQ_3868: ABC transporter, ATP-binding protein, BceA-like protein [K11631]
- ftsX (BMQ_5089): cell division ABC transporter, permease protein FtsX [K09811]
- ftsE (BMQ_5090): cell division ATP-binding protein FtsE [K09812]
- BMQ_2271: conserved hypothetical protein [K16919]
- BMQ_2270: ABC transporter, ATP-binding protein [K16921]
- yknU (BMQ_1337): putative ABC transporter, ATP-binding/permease protein [K18889]
- yheI (BMQ_4085): putative multidrug resistance ABC transporter, ATP-binding/permease protein [K18889]
- yknV (BMQ_1338): putative ABC transporter, ATP-binding/permease protein [K18890]
- yheH (BMQ_4084): putative multidrug resistance ABC transporter, ATP-binding/permease protein [K18890]
- bmrA (BMQ_2979): multidrug resistance ABC transporter, ATP-binding/permease protein BrmA [K18104; EC 7.6.2.2]
- malQ (BMQ_0906): maltose and maltodextrin ABC transporter, ATP-binding/permease protein MalQ [K18887]
- yfiC (BMQ_0905): putative ABC transporter, ATP-binding/permease protein [K18888]
- cydC (BMQ_5228): ABC transporter, CydDC cysteine exporter (CydDC-E) family, permease/ATP-binding protein CydC [K16012]
- cydD (BMQ_5229): ABC transporter, CydDC cysteine exporter (CydDC-E) family, permease/ATP-binding protein CydD [K16013]
- expZ (BMQ_2752): ABC transporter, ATP-binding protein ExpZ [K18231]
